Organism: Coprinopsis cinerea okayama7#130. Proteins placed by automatic annotation (unreviewed entries).

Sub-pathway: 2-oxobutanoate from L-threonine
Step 1 of 1: threonine ammonia-lyase (EC 4.3.1.19). Genes: CC1G_06863 (A8N6Z1)
  L-threonine = 2-oxobutanoate + NH4(+) [RHEA:22108]

Sub-pathway: L-isoleucine from 2-oxobutanoate
Step 1 of 4: acetolactate synthase (EC 2.2.1.6). Genes: CC1G_10573 (A8NDY7), CC1G_10577 (A8NDZ1)
  2 pyruvate + H(+) = (2S)-2-acetolactate + CO2 [RHEA:25249]
Step 2 of 4: ketol-acid reductoisomerase (NADP(+)) (EC 1.1.1.86); ketol-acid reductoisomerase [NAD(P)(+)] (EC 1.1.1.383). Genes: CC1G_06305 (A8NTG0)
  (2R)-2,3-dihydroxy-3-methylbutanoate + NADP(+) = (2S)-2-acetolactate + NADPH + H(+) [RHEA:22068]
  (2R,3R)-2,3-dihydroxy-3-methylpentanoate + NADP(+) = (S)-2-ethyl-2-hydroxy-3-oxobutanoate + NADPH + H(+) [RHEA:13493]
Step 3 of 4: dihydroxy-acid dehydratase (EC 4.2.1.9). Genes: CC1G_12638 (A8N737)
  (2R)-2,3-dihydroxy-3-methylbutanoate = 3-methyl-2-oxobutanoate + H2O [RHEA:24809]
  (2R,3R)-2,3-dihydroxy-3-methylpentanoate = (S)-3-methyl-2-oxopentanoate + H2O [RHEA:27694]
Step 3 of 4: dihydroxy-acid dehydratase (EC 4.2.1.9). Genes: CC1G_04981 (A8NSD6)
  (2R,3R)-2,3-dihydroxy-3-methylpentanoate = (S)-3-methyl-2-oxopentanoate + H2O [RHEA:27694]
  (2R)-2,3-dihydroxy-3-methylbutanoate = 3-methyl-2-oxobutanoate + H2O [RHEA:24809]

Not placed at a step:
Other members. Genes: CC1G_07393 (A8N6M2)

Pathway: L-isoleucine biosynthesis (amino-acid biosynthesis) in Coprinopsis cinerea okayama7#130.
